# Cysteine and methionine metabolism - Leuconostoc suionicum
KEGG pathway lsu00270
Organism: Leuconostoc suionicum (Prokaryotes > Bacteria > Bacilli > Leuconostoc)
The steps and any description are KEGG's general ones. This genome's genes are matched to them by orthology.
Class: Metabolism > Amino acid metabolism

[Methionine biosynthesis, aspartate => homoserine => methionine (module M00017, complete in this genome)]
1. L-Aspartate => 4-Phospho-L-aspartate. ATP + L-Aspartate <=> ADP + 4-Phospho-L-aspartate (R00480, EC 2.7.2.4). Catalysed by aspartate kinase: A6B45_03800.
2. 4-Phospho-L-aspartate => L-Aspartate 4-semialdehyde. L-Aspartate 4-semialdehyde + Orthophosphate + NADP+ <=> 4-Phospho-L-aspartate + NADPH + H+ (R02291, EC 1.2.1.11). Catalysed by aspartate-semialdehyde dehydrogenase: A6B45_09360.
3. L-Aspartate 4-semialdehyde <=> L-Homoserine. L-Homoserine + NAD+ <=> L-Aspartate 4-semialdehyde + NADH + H+ (R01773, EC 1.1.1.3). Catalysed by homoserine dehydrogenase: A6B45_03810. Alternatively: L-Homoserine + NADP+ <=> L-Aspartate 4-semialdehyde + NADPH + H+ (R01775, EC 1.1.1.3). Catalysed by homoserine dehydrogenase: A6B45_03810.
4. L-Homoserine <=> O-Succinyl-L-homoserine. Succinyl-CoA + L-Homoserine <=> CoA + O-Succinyl-L-homoserine (R01777, EC 2.3.1.46). Catalysed by homoserine O-succinyltransferase/O-acetyltransferase: A6B45_08665.
5. O-Succinyl-L-homoserine => L-Cystathionine. O-Succinyl-L-homoserine + L-Cysteine <=> L-Cystathionine + Succinate (R03260, EC 2.5.1.48). Catalysed by cystathionine gamma-synthase: A6B45_08660.
6. From the product of step 3: L-Homoserine => O-Phospho-L-homoserine. ATP + L-Homoserine <=> ADP + O-Phospho-L-homoserine (R01771, EC 2.7.1.39). Catalysed by homoserine kinase: A6B45_03805.
7. O-Phospho-L-homoserine => L-Cystathionine. Reaction R13363. No gene is listed for this step.
8. L-Cystathionine => L-Homocysteine. L-Cystathionine + H2O <=> L-Homocysteine + Ammonia + Pyruvate (R01286, EC 4.4.1.13). Catalysed by cysteine-S-conjugate beta-lyase: A6B45_06025, A6B45_08655.
9. L-Homocysteine => L-Methionine. 5-Methyltetrahydropteroyltri-L-glutamate + L-Homocysteine <=> Tetrahydropteroyltri-L-glutamate + L-Methionine (R04405, EC 2.1.1.14). Catalysed by 5-methyltetrahydropteroyltriglutamate--homocysteine methyltransferase: A6B45_08615.

[Cysteine biosynthesis, serine => cysteine (module M00021, complete in this genome)]
1. L-Serine <=> O-Acetyl-L-serine. L-Serine + Acetyl-CoA <=> O-Acetyl-L-serine + CoA (R00586, EC 2.3.1.30). Catalysed by serine O-acetyltransferase: A6B45_06030.
2. O-Acetyl-L-serine + Hydrogen sulfide => L-Cysteine. O-Acetyl-L-serine + Hydrogen sulfide <=> L-Cysteine + Acetate (R00897, EC 2.5.1.47). Catalysed by cysteine synthase: A6B45_06020.

[Cysteine biosynthesis, methionine => cysteine (module M00609, partly present)]
1. L-Methionine => S-Adenosyl-L-methionine. Orthophosphate + Diphosphate + S-Adenosyl-L-methionine <=> ATP + L-Methionine + H2O (R00177, EC 2.5.1.6). Catalysed by S-adenosylmethionine synthetase: A6B45_08100.
2. S-Adenosyl-L-methionine => S-Adenosyl-L-homocysteine. Reaction R10404. No gene is listed for this step.
3. S-Adenosyl-L-homocysteine => S-Ribosyl-L-homocysteine. S-Adenosyl-L-homocysteine + H2O <=> S-Ribosyl-L-homocysteine + Adenine (R00194, EC 3.2.2.9). Catalysed by adenosylhomocysteine nucleosidase: A6B45_03420.
4. S-Ribosyl-L-homocysteine => L-Homocysteine. S-Ribosyl-L-homocysteine <=> (S)-4,5-Dihydroxypentane-2,3-dione + L-Homocysteine (R01291, EC 4.4.1.21). Catalysed by S-ribosylhomocysteine lyase: A6B45_08645.
5. L-Homocysteine => L-Cystathionine. Reaction R10305. No gene is listed for this step.
6. L-Cystathionine <=> L-Cysteine. Reaction R01001. No gene is listed for this step.

[Further reactions]
- 5'-Methylthioadenosine => 5-Methylthio-D-ribose. 5'-Methylthioadenosine + H2O <=> Adenine + 5-Methylthio-D-ribose (R01401, EC 3.2.2.9). Catalysed by adenosylhomocysteine nucleosidase: A6B45_03420.
- 4-Methylthio-2-oxobutanoic acid <=> L-Methionine. L-Glutamine + 4-Methylthio-2-oxobutanoic acid <=> 2-Oxoglutaramate + L-Methionine (R12507, EC 2.6.1.117). Catalysed by L-glutamine---4-(methylsulfanyl)-2-oxobutanoate aminotransferase: A6B45_00090.
- Methanethiol => L-Methionine. O-Acetyl-L-homoserine + Methanethiol <=> L-Methionine + Acetate (R00651, EC 2.5.1.49). Catalysed by O-acetylhomoserine (thiol)-lyase: A6B45_08635.
- L-Homocysteine => L-Methionine. S-Methyl-L-methionine + L-Homocysteine <=> 2 L-Methionine (R11063, EC 2.1.1.10). Catalysed by homocysteine S-methyltransferase: A6B45_08605.
- L-Homoserine => O-Acetyl-L-homoserine. Acetyl-CoA + L-Homoserine <=> CoA + O-Acetyl-L-homoserine (R01776, EC 2.3.1.31). Catalysed by homoserine O-succinyltransferase/O-acetyltransferase: A6B45_08665.
- O-Acetyl-L-homoserine => L-Homocysteine. O-Acetyl-L-homoserine + Hydrogen sulfide <=> L-Homocysteine + Acetate (R01287, EC 2.5.1.49). Catalysed by O-acetylhomoserine (thiol)-lyase: A6B45_08635.
- O-Acetyl-L-homoserine => L-Homocysteine. O-Acetyl-L-homoserine + Thiosulfate + Thioredoxin + H+ <=> L-Homocysteine + Sulfite + Thioredoxin disulfide + Acetate (R02026). Catalysed by cystathionine gamma-synthase: A6B45_08660; O-acetylhomoserine (thiol)-lyase: A6B45_08635.
- O-Acetyl-L-homoserine => L-Cystathionine. O-Acetyl-L-homoserine + L-Cysteine <=> L-Cystathionine + Acetate (R03217, EC 2.5.1.48). Catalysed by cystathionine gamma-synthase: A6B45_08660.
- O-Succinyl-L-homoserine => 2-Oxobutanoate. O-Succinyl-L-homoserine + H2O <=> 2-Oxobutanoate + Succinate + Ammonia (R00999, EC 2.5.1.48). Catalysed by cystathionine gamma-synthase: A6B45_08660.
- 2-Oxobutanoate <=> (S)-2-Aminobutanoate. (S)-2-Aminobutanoate + 2-Oxoglutarate <=> 2-Oxobutanoate + L-Glutamate (R10991, EC 2.6.1.42). Catalysed by branched-chain amino acid aminotransferase: A6B45_06210.
- (S)-2-Aminobutanoate => gamma-L-Glutamyl-L-2-aminobutyrate. ATP + L-Glutamate + (S)-2-Aminobutanoate <=> ADP + Orthophosphate + gamma-L-Glutamyl-L-2-aminobutyrate (R10993, EC 6.3.2.2). Catalysed by glutamate---cysteine ligase: A6B45_08900, A6B45_09910.
- O-Succinyl-L-homoserine => L-Homocysteine. O-Succinyl-L-homoserine + Hydrogen sulfide <=> L-Homocysteine + Succinate (R01288, EC 2.5.1.48). Catalysed by cystathionine gamma-synthase: A6B45_08660.
- L-Cysteine <=> Pyruvate. L-Cysteine + H2O <=> Hydrogen sulfide + Pyruvate + Ammonia (R00782, EC 4.4.1.13). Catalysed by cysteine-S-conjugate beta-lyase: A6B45_06025, A6B45_08655.
- Mercaptopyruvate => 3-Mercaptolactate. 3-Mercaptolactate + NAD+ <=> Mercaptopyruvate + NADH + H+ (R03104, EC 1.1.1.27). Catalysed by L-lactate dehydrogenase: A6B45_00370.
- L-Cystine => Thiocysteine. L-Cystine + H2O <=> Pyruvate + Ammonia + Thiocysteine (R02408, EC 4.4.1.13). Catalysed by cysteine-S-conjugate beta-lyase: A6B45_06025, A6B45_08655.
- O-Phospho-L-serine <=> 3-Phosphonooxypyruvate. O-Phospho-L-serine + 2-Oxoglutarate <=> 3-Phosphonooxypyruvate + L-Glutamate (R04173, EC 2.6.1.52). Catalysed by phosphoserine aminotransferase: A6B45_06905.
- 3-Phosphonooxypyruvate <=> 3-Phospho-D-glycerate. 3-Phospho-D-glycerate + NAD+ <=> 3-Phosphonooxypyruvate + NADH + H+ (R01513, EC 1.1.1.95). Catalysed by D-3-phosphoglycerate dehydrogenase / 2-oxoglutarate reductase: A6B45_05895, A6B45_06900, A6B45_02150, A6B45_02435.
- O-Phospho-L-serine => L-Cysteine. O-Phospho-L-serine + Hydrogen sulfide <=> L-Cysteine + Orthophosphate (R07274, EC 2.5.1.47). Catalysed by cysteine synthase: A6B45_06020.
- L-Methionine S-oxide => L-Methionine. L-Methionine + Thioredoxin disulfide + H2O <=> L-Methionine S-oxide + Thioredoxin (R02025, EC 1.8.4.14). Catalysed by L-methionine (R)-S-oxide reductase: A6B45_04350.

[Modules complete in this genome]
- Cysteine biosynthesis, serine => cysteine (M00021)
- Methionine biosynthesis, aspartate => homoserine => methionine (M00017)
